One subsystem of Gut microbiome atlas model msp_0121, a genome-scale metabolic model of Oscillibacter sp. CAG:241 62 21 (metagenomic species pangenome msp_0121): 13 reactions.
The model file names no subsystems; reactions are grouped by the subsystem or pathway that their identifiers have in BiGG, VMH, KEGG or MetaCyc, so a group may be only a fragment of its pathway.

reaction | equation | compartment | EC | gene rule | PMID
5'-deoxy-5-fluorocytidine aminohydrolase | NH3 + Doxifluridine => H2O + H+ + 5'-Deoxy-5-fluorocytidine | cytosol | 3.5.4.5 | - | -
5,6-dihydro-5-fluorouracil:NADP+ 5-oxidoreductase | NADPH + H+ + 5-FU => NADP + 5-Fluorodihydrouracil | cytosol | 1.3.1.2 | - | -
5,6-dihydro-5-fluorouracil amidohydrolase | H2O + 5-Fluorodihydrouracil => H+ + 2-Fluoro-3-ureidopropionic acid | cytosol | 3.5.2.2 | - | -
5-fluorouridine:phosphate alpha-D-ribosyltransferase | Ribose 1-phosphate + 5-FU <=> Phosphate + H+ + 5-Fluorouridine | cytosol | 2.4.2.3 | - | -
ATP:5-fluorouridine 5'-phosphotransferase | ATP + 5-Fluorouridine <=> ADP + 5-Fluorouridine monophosphate | cytosol | 2.7.1.48 | - | -
5-fluorouridine monophosphate:diphosphate | PRPP + 5-FU => PPi + 5-Fluorouridine monophosphate | cytosol | 2.4.2.10 | - | -
ATP:5-fluorodeoxyuridine 5'-phosphotransferase | ATP + Floxuridine => ADP + 5-Fluorodeoxyuridine monophosphate | cytosol | 2.7.1.21 | - | -
6-thioinosine 5'-monophosphate:diphosphate | PRPP + Mercaptopurine <=> PPi + 6-Thioinosine 5'-monophosphate | cytosol | 2.4.2.8 | - | -
6-thioinosine 5'-monophosphate:NAD+ oxidoreductase | H2O + NAD + 6-Thioinosine 5'-monophosphate <=> NADH + H+ + 6-Thioxanthine 5'-monophosphate | cytosol | 1.1.1.205 | - | -
6-methylthiopurine 5'-monophosphate ribonucleotide:diphosphate | PRPP + 6-Methylmercaptopurine => PPi + 6-Methylthioinosine-5'-monophosphate | cytosol | 2.4.2.8 | - | -
6-thioguanosine monophosphate:diphosphate | PRPP + Thioguanine <=> PPi + 6-Thioguanosine monophosphate | cytosol | 2.4.2.8 | - | -
6-thioxanthine 5'-monophosphate:L-glutamine amido-ligase | PPi + AMP + L-Glutamate + H+ + 6-Thioguanosine monophosphate => H2O + ATP + L-Glutamine + 6-Thioxanthine 5'-monophosphate | cytosol | 6.3.5.2 | - | -
SN38 glucuronide glucuronosohydrolase | H2O + SN-38G => Glucuronate + SN-38 | cytosol | 3.2.1.31 | - | -

Subsystem: Drug metabolism - other enzymes